L-lysine biosynthesis VI

Organism: Zea mays CML69
Source: MaizeGDB_E2P2_CML69 E2P2 pathway table (computationally predicted pathway/genome database)

Reactions in order:
1. L-aspartate + ATP => L-aspartyl-4-phosphate + ADP (EC 2.7.2.4; ASPARTATEKIN-RXN)
   enzyme: aspartate kinase, encoded by Zm00020ab065220, Zm00020ab095510, Zm00020ab098260, Zm00020ab143780, Zm00020ab179300, Zm00020ab179310, Zm00020ab179330, Zm00020ab200630, Zm00020ab260620, Zm00020ab312890, Zm00020ab422320, Zm00020ab427290
2. L-aspartyl-4-phosphate + NADPH + H+ <=> L-aspartate 4-semialdehyde + phosphate + NADP+ (EC 1.2.1.11; ASPARTATE-SEMIALDEHYDE-DEHYDROGENASE-RXN)
   enzyme: aspartate-semialdehyde dehydrogenase, encoded by Zm00020ab217360
3. pyruvate + L-aspartate 4-semialdehyde => (2S,4S)-4-hydroxy-2,3,4,5-tetrahydrodipicolinate + H2O + H+ (EC 4.3.3.7; DIHYDRODIPICSYN-RXN)
   enzyme: 4-hydroxy-tetrahydrodipicolinate synthase, encoded by Zm00020ab074180, Zm00020ab231990, Zm00020ab394730
4. (2S,4S)-4-hydroxy-2,3,4,5-tetrahydrodipicolinate + NAD(P)H + H+ => (S)-2,3,4,5-tetrahydrodipicolinate + NAD(P)+ + H2O (EC 1.17.1.8; RXN-14014)
   enzyme: 4-hydroxy-tetrahydrodipicolinate reductase, encoded by Zm00020ab001230, Zm00020ab177920, Zm00020ab404380
5. (S)-2,3,4,5-tetrahydrodipicolinate + L-glutamate + H2O + H+ <=> L,L-diaminopimelate + 2-oxoglutarate (EC 2.6.1.83; RXN-7737)
   enzyme: LL-diaminopimelate aminotransferase, encoded by Zm00020ab008710, Zm00020ab014570, Zm00020ab402100
6. L,L-diaminopimelate => meso-diaminopimelate (EC 5.1.1.7; DIAMINOPIMEPIM-RXN)
   enzyme: diaminopimelate epimerase, encoded by Zm00020ab029050, Zm00020ab138040, Zm00020ab390540
7. meso-diaminopimelate + H+ => L-lysine + CO2 (EC 4.1.1.20; DIAMINOPIMDECARB-RXN)
   enzyme: diaminopimelate decarboxylase, encoded by Zm00020ab165940, Zm00020ab245670, Zm00020ab413080

Genes (28): Zm00020ab065220, Zm00020ab095510, Zm00020ab098260, Zm00020ab143780, Zm00020ab179300, Zm00020ab179310, Zm00020ab179330, Zm00020ab200630, Zm00020ab260620, Zm00020ab312890, Zm00020ab422320, Zm00020ab427290, Zm00020ab217360, Zm00020ab074180, Zm00020ab231990, Zm00020ab394730, Zm00020ab001230, Zm00020ab177920, Zm00020ab404380, Zm00020ab008710, Zm00020ab014570, Zm00020ab402100, Zm00020ab029050, Zm00020ab138040, Zm00020ab390540, Zm00020ab165940, Zm00020ab245670, Zm00020ab413080

Identifier: PWY-5097
Pathway class: L-lysine Biosynthesis
Evidence in the reference record: computational

Summary (from the reference record of this pathway):
Lysine biosynthesis in plants was thought to be identical to the prokaryotic DAP (diaminopimelate) pathway that uses N-succinylated intermediates [PMID 15652176] (See L-lysine biosynthesis I in MetaCyc). However the Arabidopsis genome does not contain a tetrahydrodipicolinate succinylase homolog catalyzing reaction EC 2.3.1.117. Further more, the Arabidopsis homologs of N-succinyldiaminopimelate-aminotransferase and N-succinyl-L-diaminopimelate desuccinylase, catalyzing the consequent steps 2.6.1.17 and 3.5.1.18, respectively, are not likely to function in lysine biosynthesis[PMID 15652176]. It suggested that plants may synthesize lysine via an enzyme that by pass the three reactions by directly converting tetrahydrodipicolinate to L,L-diaminopimelate. An recent article by Hudson and colleagues [PMID 16361515] indeed demonstrated that Arabidopsis has an functional L,L-diaminopimelate aminotransferase that fulfills the catalytic activity. In addition, this enzymatic activity was detected in several other plant species including soybean, spinach, and moss (P. patens) [PMID 16361515]. The Arabidopsis enzyme catalyzes a reversible reaction. Although the forward reaction towards lysine biosynthesis is unfavorable, the enzyme was shown to be involved in lysine biosynthesis under physiological conditions by functional complementation of the E.coli lysine biosynthesis double mutant of dapD and dapE. The first committed enzyme of lysine biosynthesis, dihydrodipicolinate synthase, is feedback regulated by lysine[PMID 8000011]. Its catalyzed reaction is the rate-limiting step for lysine biosynthesis. L,L-diaminopimelate aminotransferase may impose another regulation point of lysine biosynthesis. Using maize cultured embryo cells, it was shown that the overall rate of lysine synthesis is in the same range of the forward reaction catalyzed by L,L-diaminopimelate aminotransferase [PMID 16361515]. Lysine biosynthesis occurs within chloroplasts. No evidence exists for extra plastidic location of the pathway [PMID 15652176]. General Background Several pathways have been recognized in bacteria, most algae, fungi and higher plants for the biosynthesis of lysine. They are divided into two groups - the diaminopimelate (DAP) pathways, and the L-2-aminoadipate (AAA) pathways. In the pathways that belong to the DAP group, lysine is produced from aspartate (along with methionine, threonine and isoleucine). All of these pathways share the upper segments, which include the four steps required for conversion of L-aspartate to (S)-2,3,4,5-tetrahydrodipicolinate. They also share the last step, which is the conversion of the intermediate meso-diaminopimelate (D,L-DAP, or meso-DAP) to lysine. However, these pathways differ in the routes leading from (S)-2,3,4,5-tetrahydrodipicolinate to meso-diaminopimelate. The four variations include: (I) the succinylase variant (see L-lysine biosynthesis I), which involves succinylated intermediates. In this route (S)-2,3,4,5-tetrahydrodipicolinate is coverted to meso-diaminopimelate in four enzymatic steps. (II) the acetylase variant (see L-lysine biosynthesis II), which involves acetylated intermediates. This route also involves four enzymatic steps for the conversion of (S)-2,3,4,5-tetrahydrodipicolinate to meso-diaminopimelate. (III) the dehydrogenase variant (see L-lysine biosynthesis III), in which (S)-2,3,4,5-tetrahydrodipicolinate is converted to meso-diaminopimelate in a single enzymatic step. (IV) the diaminopimelate-aminotransferase variant (see L-lysine biosynthesis VI), in which (S)-2,3,4,5-tetrahydrodipicolinate is converted to meso-diaminopimelate in two steps. (VI) the L,L-diaminopimelate aminotransferase variant (this pathway), in which (S)-2,3,4,5-tetrahydrodipicolinate is converted to L,L-diaminopimelate in a single step. In addition to lysine, the pathways in this group also produce meso-DAP, which is an important metabolite on its own (for example, as a constituent of bacterial cell wall peptidoglycan). The two other pathways belong to the L-2-aminoadipate group. They are found in organisms that have no requirement for meso-DAP, as it is not a component of their cell walls. These pathways also share the first segments, leading to the synthesis of the intermediate α-aminoadipate. However, in yeast and fungi, as well as Euglena, the pathway continues with the key enzyme α-aminoadipate reductase, leading to the intermediate saccharopine (see L-lysine biosynthesis IV), while in prokaryotes the pathway continues in a path similar to bacterial arginine biosynthesis (see L-lysine biosynthesis V). Most of the bacteria which have been investigated in detail appear to utilize only one of these pathways [PMID 1906065]. A few exceptions include Paenibacillus macerans, in which variants (II) and (III) seem to coexist, and Corynebacterium glutamicum, in which variant (I) and (III) coexist [PMID 1906065]. Lysine is one of the 10 essential amino acids that mammals are unable to synthesize, and must therefore acquire in their diets.
